Organism: Drosophila albomicans. Proteins placed by automatic annotation (unreviewed entries).

Sub-pathway: myo-inositol from D-glucose 6-phosphate
Step 1 of 2: inositol-3-phosphate synthase (EC 5.5.1.4). Genes: LOC117572123 (A0A6P8X3A1)
  D-glucose 6-phosphate = 1D-myo-inositol 3-phosphate [RHEA:10716]
Step 2 of 2: inositol-phosphate phosphatase (EC 3.1.3.25). Genes: LOC117571556 (A0A6P8X0P4), LOC117571815 (A0A6P8X1V1), LOC117571114 (A0A6P8XC50), LOC117571811 (A0A6P8XCZ5), LOC117571816 (A0A6P8XD01), LOC117571555 (A0A6P8XDX1), LOC117571814 (A0A6P8XF24), LOC117570985 (A0A6P8YSM4)
  a myo-inositol phosphate + H2O = myo-inositol + phosphate [RHEA:24056]
Step 2 of 2: inositol-phosphate phosphatase (EC 3.1.3.25); D-galactose 1-phosphate phosphatase (EC 3.1.3.94). Genes: LOC117571554 (A0A6P8XAH9)
  a myo-inositol phosphate + H2O = myo-inositol + phosphate [RHEA:24056]
  alpha-D-galactose 1-phosphate + H2O = D-galactose + phosphate [RHEA:29315]

Pathway: myo-inositol biosynthesis (polyol metabolism) in Drosophila albomicans.
